Organism: Sphingomonas leidyi. Proteins placed by automatic annotation (unreviewed entries).

Sub-pathway: L-glutamate 5-semialdehyde from L-glutamate
Step 1 of 2: glutamate 5-kinase (EC 2.7.2.11). Genes: proB (FHR20_003246, A0A7X5V1N8)
  L-glutamate + ATP = L-glutamyl 5-phosphate + ADP [RHEA:14877]
Step 2 of 2: glutamate-5-semialdehyde dehydrogenase (EC 1.2.1.41). Genes: proA (FHR20_002551, A0A7X5V0D9)
  L-glutamate 5-semialdehyde + phosphate + NADP(+) = L-glutamyl 5-phosphate + NADPH + H(+) [RHEA:19541]

Sub-pathway: L-proline from L-glutamate 5-semialdehyde
Step 1 of 1: pyrroline-5-carboxylate reductase (EC 1.5.1.2). Genes: proC (FHR20_003645, A0A7X5V2F6)
  L-proline + NADP(+) = (S)-1-pyrroline-5-carboxylate + NADPH + 2 H(+) [RHEA:14109]
  L-proline + NAD(+) = (S)-1-pyrroline-5-carboxylate + NADH + 2 H(+) [RHEA:14105]

Pathway: L-proline biosynthesis (amino-acid biosynthesis) in Sphingomonas leidyi.
